One subsystem of EMBL GEMs Pseudomonas psychrotolerans PRS08 11306, a genome-scale metabolic model of Pseudomonas psychrotolerans PRS08 11306: 13 reactions and 10 genes.
The model file names no subsystems; reactions are grouped by the subsystem or pathway that their identifiers have in BiGG, VMH, KEGG or MetaCyc, so a group may be only a fragment of its pathway.

reaction | equation | compartment | EC | gene rule | PMID
N-Acetylneuraminate pyruvate-lyase | N-Acetyl-D-mannosamine + H2O + Phosphoenolpyruvate => N-Acetylneuraminate + Phosphate | cytosol | 2.5.1.56 | WP_058761597.1 | -
Murein D,D-carboxypeptidase (murein5p3p) (periplasm) | H2O + Two linked disacharide pentapeptide and tripeptide murein units (uncrosslinked, middle of chain) => D-Alanine + Two linked disacharide tetrapeptide and tripeptide murein units (uncrosslinked, middle of chain) | periplasm | 3.4.16.4 | WP_058762175.1 or WP_074527955.1 or WP_074529657.1 | -
Murein L,D-carboxypeptidase (murein4p3p) (periplasm) | H2O + Two linked disacharide tetrapeptide and tripeptide murein units (uncrosslinked, middle of chain) => D-Alanine + Two linked disacharide tripeptide murein units (uncrosslinked, middle of chain) | periplasm | 3.4.17.13 | - | -
Murein polymerizing transglycosylase | 2 Undecaprenyl-diphospho-N-acetylmuramoyl-(N-acetylglucosamine)-L-ala-D-glu-meso-2,6-diaminopimeloyl-D-ala-D-ala [cytosol] => 2 H+ [cytosol] + 2 Undecaprenyl diphosphate [cytosol] + Two linked disacharide pentapeptide murein units (uncrosslinked, middle of chain) [periplasm] | several | - | WP_058772611.1 or WP_074529256.1 or (WP_058760757.1 and WP_058772611.1) or (WP_058760757.1 and WP_074529256.1) | -
Murein crosslinking transpeptidase 1A:(A2pm->D-ala) (periplasm) | Two linked disacharide pentapeptide murein units (uncrosslinked, middle of chain) => D-Alanine + Two disacharide linked murein units, pentapeptide crosslinked tetrapeptide (A2pm->D-ala) (middle of chain) | periplasm | - | WP_058763645.1 or WP_058767776.1 or WP_058772611.1 or WP_074529256.1 | -
Murein D,D-carboxypeptidase (murein5px4p) (periplasm) | H2O + Two disacharide linked murein units, pentapeptide crosslinked tetrapeptide (A2pm->D-ala) (middle of chain) => D-Alanine + Two disacharide linked murein units, tetrapeptide corsslinked tetrapeptide (A2pm->D-ala) (middle of chain) | periplasm | 3.4.16.4 | WP_058762175.1 or WP_074527955.1 or WP_074529657.1 | -
Murein L,D-carboxypeptidase (murein5px4p) (periplasm) | H2O + Two disacharide linked murein units, pentapeptide crosslinked tetrapeptide (A2pm->D-ala) (middle of chain) => D-Alanyl-D-alanine + Two disacharide linked murein units, tripeptide crosslinked tetrapeptide (A2pm->D-ala) (middle of chain) | periplasm | 3.4.17.13 | - | -
Murein crosslinking transpeptidase 1B:(A2pm->A2pm) (periplasm) | Two linked disacharide pentapeptide murein units (uncrosslinked, middle of chain) => D-Alanyl-D-alanine + Two disacharide linked murein units, pentapeptide corsslinked tripeptide (A2pm->A2pm) (middle of chain) | periplasm | - | WP_058772611.1 or WP_074529256.1 | -
Murein D,D-carboxypeptidase (murein5p5p) (periplasm) | H2O + Two linked disacharide pentapeptide murein units (uncrosslinked, middle of chain) => D-Alanine + Two linked disacharide pentapeptide and tetrapeptide murein units (uncrosslinked, middle of chain) | periplasm | 3.4.16.4 | WP_058762175.1 or WP_074527955.1 or WP_074529657.1 | -
Murein D,D-carboxypeptidase (murein5p4p) (periplasm) | H2O + Two linked disacharide pentapeptide and tetrapeptide murein units (uncrosslinked, middle of chain) => D-Alanine + Two linked disacharide tetrapeptide murein units (uncrosslinked, middle of chain) | periplasm | 3.4.16.4 | WP_058762175.1 or WP_074527955.1 or WP_074529657.1 | -
Murein polymerizing transglycosylase 2 (three linked units) | Undecaprenyl-diphospho-N-acetylmuramoyl-(N-acetylglucosamine)-L-ala-D-glu-meso-2,6-diaminopimeloyl-D-ala-D-ala [cytosol] + Two linked disacharide pentapeptide murein units (uncrosslinked, middle of chain) [periplasm] => H+ [cytosol] + Undecaprenyl diphosphate [cytosol] + Three linked disacharide pentapeptide murein units (uncrosslinked, middle of chain) [periplasm] | several | - | WP_058772611.1 or WP_074529256.1 or WP_074529267.1 or (WP_058760757.1 and WP_058772611.1) or (WP_058760757.1 and WP_074529256.1) | -
Murein crosslinking transpeptidase 1A:(A2pm->D-ala) (periplasm) | Three linked disacharide pentapeptide murein units (uncrosslinked, middle of chain) => 2 D-Alanine + Three disacharide linked murein units (pentapeptide crosslinked tetrapeptide (A2pm->D-ala) tetrapeptide corsslinked tetrapeptide (A2pm->D-ala)) (middle of chain) | periplasm | - | WP_058763645.1 or WP_058767776.1 or WP_058772611.1 or WP_074529256.1 | -
Murein D,D-carboxypeptidase (murein5px4px4p) (periplasm) | H2O + Three disacharide linked murein units (pentapeptide crosslinked tetrapeptide (A2pm->D-ala) tetrapeptide corsslinked tetrapeptide (A2pm->D-ala)) (middle of chain) => D-Alanine + Three disacharide linked murein units (tetrapeptide crosslinked tetrapeptide (A2pm->D-ala) & tetrapeptide corsslinked tetrapeptide (A2pm->D-ala)) (middle of chain) | periplasm | 3.4.16.4 | WP_058762175.1 or WP_074527955.1 or WP_074529657.1 | -

Genes: WP_058761597.1, WP_058763645.1, WP_058767776.1, WP_058772611.1, WP_074529256.1, WP_058762175.1, WP_074527955.1, WP_074529657.1, WP_058760757.1, WP_074529267.1

Subsystem: Murein Biosynthesis